tRNA modification in Suicoccus acidiformans ZY16052

Genome GCF_003546865.1 (Bacilli); 34 of 67 orthologous groups present.

- DusA, tRNA-dihydrouridine synthase (COG0042; EC 1.3.1.91): CL176_RS03050 (WP_118990002.1, 323 aa)
- MiaA, tRNA A37 N6-isopentenylltransferase MiaA (COG0324; EC 2.5.1.75): CL176_RS03625 (WP_118990107.1, 321 aa)
- TsaB, tRNA A37 threonylcarbamoyladenosine modification protein TsaB (COG1214): CL176_RS00785 (WP_162890746.1, 262 aa)
- TsaC, tRNA A37 threonylcarbamoyladenosine synthetase subunit TsaC/SUA5/YrdC (COG0009; EC 2.7.7.87): CL176_RS08280 (WP_118990886.1, 344 aa), CL176_RS11015 (WP_118991323.1, 268 aa)
- TsaD, tRNA A37 threonylcarbamoyltransferase TsaD (COG0533; EC 2.3.1.234): CL176_RS00800 (WP_118989606.1, 341 aa)
- TsaE, tRNA A37 threonylcarbamoyladenosine biosynthesis protein TsaE (COG0802): CL176_RS10885 (WP_162890968.1, 161 aa)
- TcdA, tRNA A37 threonylcarbamoyladenosine dehydratase (COG1179): CL176_RS09305 (WP_118991065.1, 244 aa)
- TrmB, tRNA G46 N7-methylase TrmB (COG0220; EC 2.1.1.33): CL176_RS03185 (WP_118990027.1, 212 aa)
- TrmD, tRNA G37 N-methylase TrmD (COG0336; EC 2.1.1.228): CL176_RS06650 (WP_118990599.1, 243 aa)
- MnmA, tRNA U34 2-thiouridine synthase MnmA/TrmU, contains the PP-loop ATPase domain (COG0482; EC 2.8.1.13): CL176_RS05065 (WP_118990329.1, 377 aa)
- MnmE, tRNA U34 5-carboxymethylaminomethyl modifying GTPase MnmE/TrmE (COG0486): CL176_RS00055 (WP_118989470.1, 459 aa)
- MnmG, tRNA U34 5-carboxymethylaminomethyl modifying enzyme MnmG/GidA (COG0445): CL176_RS00065 (WP_118989472.1, 636 aa)
- PcnB, tRNA nucleotidyltransferase/poly(A) polymerase (COG0617; EC 2.7.7.72): CL176_RS07485 (WP_118990742.1, 404 aa)
- QueA, S-adenosylmethionine:tRNA-ribosyltransferase-isomerase (queuine synthetase) (COG0809; EC 2.4.99.17): CL176_RS07585 (WP_118991593.1, 344 aa)
- QueE, 7-carboxy-7-deazaguanine synthase NrdG/QueE (COG0602; EC:4.3.99.3): CL176_RS09515 (WP_240430504.1, 228 aa)
- QueG, Epoxyqueuosine reductase QueG (queuosine biosynthesis) (COG1600; EC 1.17.99.6): CL176_RS08350 (WP_118990899.1, 389 aa)
- SpoU, tRNA G18 (ribose-2'-O)-methylase SpoU (COG0566; EC 2.1.1.34): CL176_RS04600 (WP_118990245.1, 262 aa), CL176_RS12050 (WP_118991511.1, 255 aa)
- TadA, tRNA(Arg) A34 adenosine deaminase TadA (COG0590; EC 3.5.4.33): CL176_RS00200 (WP_118989496.1, 177 aa)
- RluF, tRNA(Tyr)-35 pseudouridylate synthase RluF (COG1187): CL176_RS04345 (WP_162890981.1, 238 aa), CL176_RS07530 (WP_118990751.1, 242 aa)
- Tgt, Queuine/archaeosine tRNA-ribosyltransferase (COG0343; EC 2.4.2.29): CL176_RS07830 (WP_118990804.1, 382 aa)
- TilS, tRNA(Ile)-lysidine synthase TilS/MesJ or tRNA-C32 2-thiocytidine synthase TtcA (COG0037; EC 6.3.4.19;EC 2.8.1.-): CL176_RS11395 (WP_118991392.1, 472 aa)
- TmcAL, tRNA(Met) C34-N4-acetylcytidine synthase TmcAL (COG1323; EC 6.3.4.-): CL176_RS03440 (WP_162890806.1, 387 aa)
- Trm4, tRNA-C34 or C48 C5-methylase Trm4/Trm9 (COG0144; EC:2.1.1.229;EC 2.1.1.-): CL176_RS06095 (WP_118990497.1, 462 aa)
- TrmA, tRNA/tmRNA/rRNA uracil-C5-methylase, TrmA/RlmC/RlmD family (COG2265; EC 2.1.1.35;EC 2.1.1.189;EC 2.1.1.190): CL176_RS10265 (WP_118991208.1, 465 aa), CL176_RS10435 (WP_118991623.1, 469 aa)
- Dcm, tRNA-C38 C5-methylase DNMT2/TRDMT1 (COG0270; EC 2.1.1.204): CL176_RS06530 (WP_118990577.1, 433 aa), CL176_RS10415 (WP_044776635.1, 451 aa)
- CmoB, tRNA-U34 carboxymethyltransferase CmoB (COG0500; EC 2.5.1.-): CL176_RS10715 (WP_118991270.1, 194 aa)
- TapT, tRNA-U47 aminocarboxypropyltransferase TapT (COG1187; EC:2.5.1.25): CL176_RS04345 (WP_162890981.1, 238 aa), CL176_RS07530 (WP_118990751.1, 242 aa)
- TrmK, tRNA-A22 N1-methylase (COG2384; EC 2.1.1.217): CL176_RS07405 (WP_118990727.1, 237 aa)
- TrmL, tRNA(Leu) C34 or U34 (ribose-2'-O)-methylase TrmL, contains SPOUT domain (COG0219; EC 2.1.1.207): CL176_RS08345 (WP_118990898.1, 175 aa)
- TrmN6, tRNA1(Val) A37 N6-methylase TrmN6 (COG4123; EC 2.1.1.223): CL176_RS00265 (WP_118989508.1, 250 aa)
- TrmR, tRNA 5-hydroxyU34 O-methylase TrmR/YrrM (COG4122; EC 2.1.1.-): CL176_RS00670 (WP_118989581.1, 235 aa)
- Trm14, tRNA-G6 N2-methylase Trm14 (COG0116; EC 2.1.1.256): CL176_RS08030 (WP_118990840.1, 374 aa)
- TruA, tRNA-U38,U39,U40 pseudouridine synthase TruA (COG0101; EC 5.4.99.12): CL176_RS11135 (WP_118991344.1, 258 aa)
- TruB, tRNA-U55 pseudouridine synthase TruB (COG0130; EC 5.4.99.25): CL176_RS05400 (WP_118990388.1, 302 aa)
Not found in this genome: MiaB (COG0621), MiaE (COG4445), Bud32 (COG3642), Pcc1 (COG2892), Trm11 (COG1041), MnmC (COG4121), QueC (COG0603), QueD (COG0720), QueFC (COG0780), CCA1 (COG1746), Cgi121 (COG1617), Gcd14 (COG2519), Pus10 (COG1258), SEN2 (COG1676), SelU (COG2603), Tan1 (COG1818), Thg1 (COG4021), TiaS (COG1571), TmcA (COG1444), Trl1 (COG5324), Trm5 (COG2520), Trm7 (COG0293), TrmFO (COG1206), TrmJ (COG0565), CmoM (COG2227), TrmO (COG1720), TrmY (COG1901), Trm1 (COG1867), Trm10 (COG2419), TruD (COG0585), Tyw1 (COG0731), Tyw3 (COG1590),  (COG2117)
